Nucleotide salvage pathway in Sneathia amnii SN35
Subsystem of AGORA2 Sneathia amnii SN35, a genome-scale metabolic model of Sneathia amnii SN35, version 2.01. It holds 4 reactions and 3 genes.

1. Adenine Phosphoribosyltransferase, EC 2.4.2.7, 2.4.2.8
   Adenine + 5-Phospho-alpha-D-ribose 1-diphosphate → AMP + Diphosphate  (cytosol)
   Genes: VC03_RS06270

2. Guanine Phosphoribosyltransferase, EC 2.4.2.22, 2.4.2.7, 2.4.2.8
   Guanine + 5-Phospho-alpha-D-ribose 1-diphosphate → GMP + Diphosphate  (cytosol)
   Genes: hpt [VC03_RS03490] or hpt [VC03_RS04910]

3. Hypoxanthine Phosphoribosyltransferase (Hypoxanthine), EC 2.4.2.8
   Hypoxanthine + 5-Phospho-alpha-D-ribose 1-diphosphate → IMP + Diphosphate  (cytosol)
   Genes: hpt [VC03_RS04910] or hpt [VC03_RS03490]

4. uracil phosphoribosyltransferase, EC 2.4.2.9
   5-Phospho-alpha-D-ribose 1-diphosphate + uracil → Diphosphate + UMP  (cytosol)
   Genes: upp [VC03_RS05365]